GDP-alpha-D-mannose biosynthesis in Acidiferrobacter thiooxydans

Class: Nucleotide-sugar biosynthesis. Proteins placed by automatic annotation (unreviewed entries).

Sub-pathway: GDP-alpha-D-mannose from alpha-D-mannose 1-phosphate (GTP route)
Step 1 of 1: mannose-1-phosphate guanylyltransferase (EC 2.7.7.13). Genes: C4900_04315 (A0A368HHW9)
  alpha-D-mannose 1-phosphate + GTP + H(+) = GDP-alpha-D-mannose + diphosphate [RHEA:15229]
